Organism: Hydrogenimonas, genome GCA_003945285.1 (Campylobacterota); 2 of 3 orthologous groups of one pathway present.

- ThrB, Homoserine kinase (COG0083; EC 2.7.1.39): NNO_1743 (BBG66446.1, 293 aa)
  L-homoserine + ATP = O-phospho-L-homoserine + ADP + H(+)
- ThrC, Threonine synthase (COG0498; EC 4.2.3.1): NNO_0884 (BBG65587.1, 488 aa)
  O-phospho-L-homoserine + H2O = L-threonine + phosphate
Not found in this genome: SrkA (COG2334)

Pathway or system: Threonine biosynthesis.
